A KEGG organism pathway
Organism: Mycobacterium basiliense (Prokaryotes > Bacteria > Actinomycetota > Mycobacterium)
Derived from the reference map by orthology, which does not show that the pathway is active here.

Reaction sequence 1:
Step 1: UDP => dUDP. dUDP + Thioredoxin disulfide + H2O <=> Thioredoxin + UDP (R02018, EC 1.17.4.1). Catalysed by ribonucleoside-diphosphate reductase alpha chain: nrdE (MB901379_01448); ribonucleoside-diphosphate reductase beta chain: nrdF2 (MB901379_01463).
Step 2: dUDP <=> dUTP. ATP + dUDP <=> ADP + dUTP (R02331, EC 2.7.4.6). Catalysed by nucleoside-diphosphate kinase: ndkA (MB901379_03352).
Step 3: dUTP => dUMP. dUTP + H2O <=> dUMP + Diphosphate (R02100, EC 3.6.1.23). Catalysed by dUTP diphosphatase: dut (MB901379_01839).
Step 4: dUMP => dTMP. dUMP + 5,10-Methylenetetrahydrofolate <=> Dihydrofolate + dTMP (R02101, EC 2.1.1.45). Catalysed by thymidylate synthase: thyA (MB901379_01774). Alternatively: 5,10-Methylenetetrahydrofolate + dUMP + NADPH + H+ <=> Tetrahydrofolate + dTMP + NADP+ (R06613, EC 2.1.1.148). Catalysed by thymidylate synthase (FAD): thyX (MB901379_01781).
Step 5: dTMP => dTDP. ATP + dTMP <=> ADP + dTDP (R02094, EC 2.7.4.9). Catalysed by dTMP kinase: tmk (MB901379_01191).
Step 6: dTDP <=> dTTP. ATP + dTDP <=> ADP + dTTP (R02093, EC 2.7.4.6). Catalysed by nucleoside-diphosphate kinase: ndkA.

Reaction sequence 2:
Step 1: UMP <=> UDP. ATP + UMP <=> ADP + UDP (R00158, EC 2.7.4.22). Catalysed by uridylate kinase: pyrH (MB901379_01645).
Step 2: UDP <=> UTP. ATP + UDP <=> ADP + UTP (R00156, EC 2.7.4.6). Catalysed by nucleoside-diphosphate kinase: ndkA.
Step 3: UTP => CTP. ATP + UTP + Ammonia <=> ADP + Orthophosphate + CTP (R00571, EC 6.3.4.2). Catalysed by CTP synthase: pyrG (MB901379_02330). Alternatively: ATP + UTP + L-Glutamine + H2O <=> ADP + Orthophosphate + CTP + L-Glutamate (R00573, EC 6.3.4.2). Catalysed by CTP synthase: pyrG.
Step 4: CTP <=> CDP. ATP + CDP <=> ADP + CTP (R00570, EC 2.7.4.6). Catalysed by nucleoside-diphosphate kinase: ndkA.

Reaction sequence 3:
Step 1: ADP => dADP. dADP + Thioredoxin disulfide + H2O <=> Thioredoxin + ADP (R02017, EC 1.17.4.1). Catalysed by ribonucleoside-diphosphate reductase alpha chain: nrdE; ribonucleoside-diphosphate reductase beta chain: nrdF2.
Step 2: dADP => dATP. ATP + dADP <=> ADP + dATP (R01137, EC 2.7.4.6). Catalysed by nucleoside-diphosphate kinase: ndkA.
Step 3: New starting compound: GDP => dGDP. dGDP + Thioredoxin disulfide + H2O <=> GDP + Thioredoxin (R02019, EC 1.17.4.1). Catalysed by ribonucleoside-diphosphate reductase alpha chain: nrdE; ribonucleoside-diphosphate reductase beta chain: nrdF2.
Step 4: dGDP => dGTP. ATP + dGDP <=> ADP + dGTP (R01857, EC 2.7.4.6). Catalysed by nucleoside-diphosphate kinase: ndkA.
Step 5: New starting compound: CDP => dCDP. dCDP + Thioredoxin disulfide + H2O <=> Thioredoxin + CDP (R02024, EC 1.17.4.1). Catalysed by ribonucleoside-diphosphate reductase alpha chain: nrdE; ribonucleoside-diphosphate reductase beta chain: nrdF2.
Step 6: dCDP <=> dCTP. ATP + dCDP <=> ADP + dCTP (R02326, EC 2.7.4.6). Catalysed by nucleoside-diphosphate kinase: ndkA.
Step 7: New starting compound: UDP => dUDP. Reaction R02018 (nrdE, nrdF2), as in step 1 of reaction sequence 1.
Step 8: dUDP <=> dUTP. Reaction R02331 (ndkA), as in step 2 of reaction sequence 1.

Reaction sequence 4:
Step 1: L-Glutamine => Carbamoyl phosphate. 2 ATP + L-Glutamine + HCO3- + H2O <=> 2 ADP + Orthophosphate + L-Glutamate + Carbamoyl phosphate (R00575, EC 6.3.5.5). Catalysed by carbamoyl-phosphate synthase large subunit: carB (MB901379_02027); carbamoyl-phosphate synthase small subunit: carA (MB901379_02026).
Step 2: Carbamoyl phosphate => N-Carbamoyl-L-aspartate. Carbamoyl phosphate + L-Aspartate <=> Orthophosphate + N-Carbamoyl-L-aspartate (R01397, EC 2.1.3.2). Catalysed by aspartate carbamoyltransferase catalytic subunit: pyrB (MB901379_02023).
Step 3: N-Carbamoyl-L-aspartate <=> (S)-Dihydroorotate. (S)-Dihydroorotate + H2O <=> N-Carbamoyl-L-aspartate (R01993, EC 3.5.2.3). Catalysed by dihydroorotase: pyrC (MB901379_02024).
Step 4: (S)-Dihydroorotate <=> Orotate. (S)-Dihydroorotate + Quinone <=> Orotate + Hydroquinone (R01868, EC 1.3.5.2). Catalysed by dihydroorotate dehydrogenase: pyrD (MB901379_02890).
Step 5: Orotate + 5-Phospho-alpha-D-ribose 1-diphosphate <=> Orotidine 5'-phosphate. Orotidine 5'-phosphate + Diphosphate <=> Orotate + 5-Phospho-alpha-D-ribose 1-diphosphate (R01870, EC 2.4.2.10). Catalysed by orotate phosphoribosyltransferase: pyrE (MB901379_00541).
Step 6: Orotidine 5'-phosphate => UMP. Orotidine 5'-phosphate <=> UMP + CO2 (R00965, EC 4.1.1.23). Catalysed by orotidine-5'-phosphate decarboxylase: MB901379_02028.

Further reactions:
* Uracil => UMP. UMP + Diphosphate <=> Uracil + 5-Phospho-alpha-D-ribose 1-diphosphate (R00966, EC 2.4.2.9). Catalysed by uracil phosphoribosyltransferase: upp (MB901379_01101); pyrimidine operon attenuation protein / uracil phosphoribosyltransferase: pyrR (MB901379_02022).
* dUMP => dUDP. ATP + dUMP <=> ADP + dUDP (R02098, EC 2.7.4.9). Catalysed by dTMP kinase: tmk.
* Deoxyuridine <=> Uracil. Deoxyuridine + Orthophosphate <=> Uracil + 2-Deoxy-D-ribose 1-phosphate (R02484, EC 2.4.2.4). Catalysed by thymidine phosphorylase: deoA (MB901379_01091).
* Thymidine <=> Thymine + 2-Deoxy-D-ribose 1-phosphate. Thymidine + Orthophosphate <=> Thymine + 2-Deoxy-D-ribose 1-phosphate (R01570, EC 2.4.2.4). Catalysed by thymidine phosphorylase: deoA.
* dTTP => dTMP. dTTP + H2O <=> dTMP + Diphosphate (R11323, EC 3.6.1.9, 3.6.1.-). Catalysed by nucleoside triphosphate diphosphatase: mazG_1 (MB901379_01385), mazG_2 (MB901379_03914); nucleoside triphosphate pyrophosphatase: yceF (MB901379_01150).
* UTP => UMP. UTP + H2O <=> UMP + Diphosphate (R00662, EC 3.6.1.9, 3.6.1.-). Catalysed by nucleoside triphosphate diphosphatase: mazG_1, mazG_2; nucleoside triphosphate pyrophosphatase: yceF.
* CTP => CMP. CTP + H2O <=> CMP + Diphosphate (R00515, EC 3.6.1.9, 3.6.1.-). Catalysed by nucleoside triphosphate diphosphatase: mazG_1, mazG_2; nucleoside triphosphate pyrophosphatase: yceF.
* CMP <=> CDP. ATP + CMP <=> ADP + CDP (R00512, EC 2.7.4.25). Catalysed by CMP/dCMP kinase: cmk (MB901379_02349).
* dCMP <=> dCDP. ATP + dCMP <=> ADP + dCDP (R01665, EC 2.7.4.25). Catalysed by CMP/dCMP kinase: cmk.
* 2'-Deoxy-5-hydroxymethylcytidine-5'-diphosphate => 2'-Deoxy-5-hydroxymethylcytidine-5'-triphosphate. 2'-Deoxy-5-hydroxymethylcytidine-5'-diphosphate + ATP <=> 2'-Deoxy-5-hydroxymethylcytidine-5'-triphosphate + ADP (R00139, EC 2.7.4.6). Catalysed by nucleoside-diphosphate kinase: ndkA.
* Deoxycytidine => Deoxyuridine. Deoxycytidine + H2O <=> Deoxyuridine + Ammonia (R02485, EC 3.5.4.5). Catalysed by cytidine deaminase: cdd (MB901379_01090).
* dCTP => dUTP. dCTP + H2O <=> dUTP + Ammonia (R02325, EC 3.5.4.13). Catalysed by dCTP deaminase: dcd (MB901379_00495).
* Cytidine => Uridine. Cytidine + H2O <=> Uridine + Ammonia (R01878, EC 3.5.4.5). Catalysed by cytidine deaminase: cdd.

The pathway described above: Pyrimidine metabolism - Mycobacterium basiliense
KEGG pathway mbai00240
Class: Metabolism > Nucleotide metabolism

Modules complete in this genome:
* Pyrimidine ribonucleotide biosynthesis, UMP => UDP/UTP,CDP/CTP (M00052)
* Deoxyribonucleotide biosynthesis, ADP/GDP/CDP/UDP => dATP/dGTP/dCTP/dUTP (M00053)
* Pyrimidine deoxyribonucleotide biosynthesis, UDP => dTTP (M00938)
